A KEGG organism pathway
Organism: Scomber scombrus (Atlantic mackerel) (Eukaryotes > Animals > Fishes > other Teleostei)
Derived from the reference map by orthology, which does not show that the pathway is active here.

Reaction sequence 1
1. GTP => Formamidopyrimidine nucleoside triphosphate. GTP + H2O <=> Formamidopyrimidine nucleoside triphosphate (R00428, EC 3.5.4.16). Catalysed by GTP cyclohydrolase IA: gch1 (133983995), 133985225, gch2 (134003707).
2. Formamidopyrimidine nucleoside triphosphate => 2,5-Diaminopyrimidine nucleoside triphosphate. Formamidopyrimidine nucleoside triphosphate + H2O <=> 2,5-Diaminopyrimidine nucleoside triphosphate + Formate (R05046, EC 3.5.4.16). Catalysed by GTP cyclohydrolase IA: gch1, 133985225, gch2.
3. 2,5-Diaminopyrimidine nucleoside triphosphate <=> 2,5-Diamino-6-(5'-triphosphoryl-3',4'-trihydroxy-2'-oxopentyl)-amino-4-oxopyrimidine (R05048, EC 3.5.4.16). Catalysed by GTP cyclohydrolase IA: gch1, 133985225, gch2.
4. 2,5-Diamino-6-(5'-triphosphoryl-3',4'-trihydroxy-2'-oxopentyl)-amino-4-oxopyrimidine => 7,8-Dihydroneopterin 3'-triphosphate. 7,8-Dihydroneopterin 3'-triphosphate + H2O <=> 2,5-Diamino-6-(5'-triphosphoryl-3',4'-trihydroxy-2'-oxopentyl)-amino-4-oxopyrimidine (R04639, EC 3.5.4.16). Catalysed by GTP cyclohydrolase IA: gch1, 133985225, gch2.
5. 7,8-Dihydroneopterin 3'-triphosphate => 6-Pyruvoyltetrahydropterin. 7,8-Dihydroneopterin 3'-triphosphate <=> 6-Pyruvoyltetrahydropterin + Triphosphate (R04286, EC 4.2.3.12). Catalysed by 6-pyruvoyltetrahydropterin/6-carboxytetrahydropterin synthase: pts (134003722).
6. 6-Pyruvoyltetrahydropterin => Tetrahydrobiopterin. Tetrahydrobiopterin + 2 NADP+ <=> 6-Pyruvoyltetrahydropterin + 2 NADPH + 2 H+ (R08208, EC 1.1.1.153). Catalysed by sepiapterin reductase: sprb (133979631), spra (133994808).

Reaction sequence 2
1. GTP => (8S)-3',8-Cyclo-7,8-dihydroguanosine 5'-triphosphate. GTP + S-Adenosyl-L-methionine + Reduced acceptor <=> (8S)-3',8-Cyclo-7,8-dihydroguanosine 5'-triphosphate + 5'-Deoxyadenosine + L-Methionine + Acceptor (R09394, EC 4.1.99.22). Catalysed by GTP 3',8-cyclase / cyclic pyranopterin monophosphate synthase: mocs1 (134000786).
2. (8S)-3',8-Cyclo-7,8-dihydroguanosine 5'-triphosphate => Precursor Z. (8S)-3',8-Cyclo-7,8-dihydroguanosine 5'-triphosphate + H2O <=> Precursor Z + Diphosphate (R11372, EC 4.6.1.17). Catalysed by GTP 3',8-cyclase / cyclic pyranopterin monophosphate synthase: mocs1.
3. Precursor Z => Molybdopterin. Precursor Z + 2 Thiocarboxy-[sulfur-carrier protein] <=> Molybdopterin + 2 Sulfur-carrier protein (R09395, EC 2.8.1.12). Catalysed by molybdopterin synthase catalytic subunit: 133995073.
4. Molybdopterin => Adenylated molybdopterin. ATP + Molybdopterin <=> Diphosphate + Adenylated molybdopterin (R09726, EC 2.7.7.75). Catalysed by gephyrin: gphnb (133997431), gphna (134000517).
5. Adenylated molybdopterin => Molybdoenzyme molybdenum cofactor. Adenylated molybdopterin + Molybdate <=> Molybdoenzyme molybdenum cofactor + AMP + H2O (R09735, EC 2.10.1.1). Catalysed by gephyrin: gphnb, gphna.

Reaction sequence 3 (genes listed for only part of it)
1. GTP => Formamidopyrimidine nucleoside triphosphate. Reaction R00428 (gch1, 133985225, gch2), as in step 1 of reaction sequence 1.
2. Formamidopyrimidine nucleoside triphosphate => 2,5-Diaminopyrimidine nucleoside triphosphate. Reaction R05046 (gch1, 133985225, gch2), as in step 2 of reaction sequence 1.
3. 2,5-Diaminopyrimidine nucleoside triphosphate => 2,5-Diamino-6-(5'-triphosphoryl-3',4'-trihydroxy-2'-oxopentyl)-amino-4-oxopyrimidine. Reaction R05048 (gch1, 133985225, gch2), as in step 3 of reaction sequence 1.
4. 2,5-Diamino-6-(5'-triphosphoryl-3',4'-trihydroxy-2'-oxopentyl)-amino-4-oxopyrimidine => 7,8-Dihydroneopterin 3'-triphosphate. Reaction R04639 (gch1, 133985225, gch2), as in step 4 of reaction sequence 1.
5. 7,8-Dihydroneopterin 3'-triphosphate => Dihydroneopterin phosphate. Reaction R04638. No gene is listed for this step.
6. Dihydroneopterin phosphate => 7,8-Dihydroneopterin. Reaction R04621. No gene is listed for this step.
  Alternative to steps 5-6: 7,8-Dihydroneopterin 3'-triphosphate => 7,8-Dihydroneopterin. 7,8-Dihydroneopterin 3'-triphosphate + 3 H2O <=> 7,8-Dihydroneopterin + 3 Orthophosphate (R04620, EC 3.1.3.1). Catalysed by alkaline phosphatase: alpl (133977478), alp3 (133980311), 133984557, alpi.1 (133985219).
7. 7,8-Dihydroneopterin => 6-(Hydroxymethyl)-7,8-dihydropterin. Reaction R03504. No gene is listed for this step.
8. 6-(Hydroxymethyl)-7,8-dihydropterin => 6-Hydroxymethyl-7,8-dihydropterin diphosphate. Reaction R03503. No gene is listed for this step.
9. From the product of step 7: 6-(Hydroxymethyl)-7,8-dihydropterin => Dihydropteroate. Reaction R03066. No gene is listed for this step.
10. From the product of step 8: 6-Hydroxymethyl-7,8-dihydropterin diphosphate => Dihydropteroate. Reaction R03067. No gene is listed for this step.
11. Dihydropteroate => Dihydrofolate. ATP + Dihydropteroate + L-Glutamate <=> ADP + Orthophosphate + Dihydrofolate (R02237, EC 6.3.2.17). Catalysed by folylpolyglutamate synthase: 133978762, fpgs (133995582).
12. Dihydrofolate <=> Tetrahydrofolate. Tetrahydrofolate + NAD+ <=> Dihydrofolate + NADH + H+ (R00936, EC 1.5.1.3). Catalysed by dihydrofolate reductase: dhfr (133978884), zgc:153031 (133981410). Alternatively: Tetrahydrofolate + NADP+ <=> Dihydrofolate + NADPH + H+ (R00939, EC 1.5.1.3). Catalysed by dihydrofolate reductase: dhfr, zgc:153031.

Further reactions
  7,8-Dihydroneopterin 3'-triphosphate => 6-Carboxy-5,6,7,8-tetrahydropterin. 7,8-Dihydroneopterin 3'-triphosphate + H2O <=> 6-Carboxy-5,6,7,8-tetrahydropterin + Acetaldehyde + Triphosphate (R09959, EC 4.1.2.50). Catalysed by 6-pyruvoyltetrahydropterin/6-carboxytetrahydropterin synthase: pts.
  Dihydrofolate <=> Folate. Dihydrofolate + NAD+ <=> Folate + NADH + H+ (R02235, EC 1.5.1.3). Catalysed by dihydrofolate reductase: dhfr, zgc:153031.
  Folate => Tetrahydrofolate. Tetrahydrofolate + 2 NAD+ <=> Folate + 2 NADH + 2 H+ (R00937, EC 1.5.1.3). Catalysed by dihydrofolate reductase: dhfr, zgc:153031.
  Tetrahydrofolate <=> THF-L-glutamate. ATP + Tetrahydrofolate + L-Glutamate <=> ADP + Orthophosphate + THF-L-glutamate (R00942, EC 6.3.2.17). Catalysed by folylpolyglutamate synthase: 133978762, fpgs.
  Folate => Tetrahydrofolate. Tetrahydrofolate + 2 NADP+ <=> Folate + 2 NADPH + 2 H+ (R00940, EC 1.5.1.3). Catalysed by dihydrofolate reductase: dhfr, zgc:153031.
  Dihydrofolate <=> Folate. Dihydrofolate + NADP+ <=> Folate + NADPH + H+ (R02236, EC 1.5.1.3). Catalysed by dihydrofolate reductase: dhfr, zgc:153031.
  6-Pyruvoyltetrahydropterin => 6-Lactoyl-5,6,7,8-tetrahydropterin. 6-Lactoyl-5,6,7,8-tetrahydropterin + NADP+ <=> 6-Pyruvoyltetrahydropterin + NADPH + H+ (R04285, EC 1.1.1.184, 1.1.1.21). Catalysed by aldehyde reductase: 134004182; carbonyl reductase 1: cbr1 (133992086).
  6-Lactoyl-5,6,7,8-tetrahydropterin => Tetrahydrobiopterin. Tetrahydrobiopterin + NADP+ <=> 6-Lactoyl-5,6,7,8-tetrahydropterin + NADPH + H+ (R01813, EC 1.1.1.153). Catalysed by sepiapterin reductase: sprb, spra.
  Tetrahydrobiopterin => 4a-Hydroxytetrahydrobiopterin. L-Phenylalanine + Tetrahydrobiopterin + Oxygen <=> L-Tyrosine + 4a-Hydroxytetrahydrobiopterin (R07211, EC 1.14.16.1). Catalysed by phenylalanine-4-hydroxylase: pah (134004294).
  4a-Hydroxytetrahydrobiopterin => Dihydrobiopterin. 4a-Hydroxytetrahydrobiopterin <=> Dihydrobiopterin + H2O (R04734, EC 4.2.1.96). Catalysed by 4a-hydroxytetrahydrobiopterin dehydratase: pcbd1 (133991522), 133994467.
  Dihydrobiopterin <=> Tetrahydrobiopterin. Dihydrobiopterin + NADH + H+ <=> Tetrahydrobiopterin + NAD+ (R01793, EC 1.5.1.34). Catalysed by dihydropteridine reductase: qdpra (133985493).
  Tetrahydrobiopterin => 4a-Hydroxytetrahydrobiopterin. L-Tyrosine + Tetrahydrobiopterin + Oxygen <=> 3,4-Dihydroxy-L-phenylalanine + 4a-Hydroxytetrahydrobiopterin (R07212, EC 1.14.16.2). Catalysed by tyrosine 3-monooxygenase: th (133981489), th2 (134004220).
  Tetrahydrobiopterin => 4a-Hydroxytetrahydrobiopterin. L-Tryptophan + Tetrahydrobiopterin + Oxygen <=> 5-Hydroxy-L-tryptophan + 4a-Hydroxytetrahydrobiopterin (R07213, EC 1.14.16.4). Catalysed by tryptophan 5-monooxygenase: tph2 (133981561), tph1a (133982239), 134000566.
  Dihydrobiopterin <=> Tetrahydrobiopterin. Dihydrobiopterin + NADPH + H+ <=> Tetrahydrobiopterin + NADP+ (R01794, EC 1.5.1.34). Catalysed by dihydropteridine reductase: qdpra.
  7,8-Dihydrobiopterin => Tetrahydrobiopterin. Tetrahydrobiopterin + NADP+ <=> 7,8-Dihydrobiopterin + NADPH + H+ (R11765, EC 1.5.1.3). Catalysed by dihydrofolate reductase: dhfr, zgc:153031.
  Sepiapterin => 7,8-Dihydrobiopterin. 7,8-Dihydrobiopterin + NADP+ <=> Sepiapterin + NADPH + H+ (R02975, EC 1.1.1.153, 1.1.1.184). Catalysed by sepiapterin reductase: sprb, spra; carbonyl reductase 1: cbr1.
  6-Pyruvoyltetrahydropterin => 6-(1'-Hydroxy-2'-oxopropyl)-tetrahydropterin. 6-(1'-Hydroxy-2'-oxopropyl)-tetrahydropterin + NADP+ <=> 6-Pyruvoyltetrahydropterin + NADPH + H+ (R11763, EC 1.1.1.153). Catalysed by sepiapterin reductase: sprb, spra.
  6-(1'-Hydroxy-2'-oxopropyl)-tetrahydropterin => Tetrahydrobiopterin. Tetrahydrobiopterin + NADP+ <=> 6-(1'-Hydroxy-2'-oxopropyl)-tetrahydropterin + NADPH + H+ (R11764, EC 1.1.1.21). Catalysed by aldehyde reductase: 134004182.
  Molybdoenzyme molybdenum cofactor => Thio-molybdenum cofactor. Molybdoenzyme molybdenum cofactor + L-Cysteine + Reduced acceptor + H+ <=> Thio-molybdenum cofactor + L-Alanine + H2O + Acceptor (R11583, EC 2.8.1.9). Catalysed by molybdenum cofactor sulfurtransferase: mocos (133991661).
  THF-polyglutamate <=> THF-polyglutamate. ATP + THF-polyglutamate(n) + L-Glutamate <=> ADP + Orthophosphate + THF-polyglutamate(n+1) (R04241, EC 6.3.2.17). Catalysed by folylpolyglutamate synthase: 133978762, fpgs.
  THF-polyglutamate => Tetrahydrofolate. THF-polyglutamate + (n-1) H2O <=> Tetrahydrofolate + (n-1) L-Glutamate (R04242, EC 3.4.19.9). Catalysed by gamma-glutamyl hydrolase: zgc:171566 (133977663), gghl (133978982), ggh (134002323).

Name of this pathway: Folate biosynthesis - Scomber scombrus (Atlantic mackerel)
KEGG pathway ssco00790
Class: Metabolism > Metabolism of cofactors and vitamins

Modules complete in this genome
  Tetrahydrobiopterin biosynthesis, GTP => BH4 (M00842)
  Molybdenum cofactor biosynthesis, GTP => molybdenum cofactor (M00880)
